AGORA2 Eubacterium oxidoreducens DSM 3217: Glycine, serine, alanine, and threonine metabolism
Organism: Eubacterium oxidoreducens DSM 3217
12 reactions and 12 genes.

1. aspartate kinase, irreversible (ASPKi)
   L-aspartate + ATP -> 4-Phospho-L-aspartate + ADP  (cytosol)
   Genes: BLS20_RS12325

2. aspartate-semialdehyde dehydrogenase (ASAD), EC 1.2.1.11
   L-Aspartate 4-semialdehyde + NADP+ + phosphate <-> 4-Phospho-L-aspartate + H+ + NADPH  (cytosol)
   Genes: BLS20_RS03045
   MetaNetX MNXR832

3. homoserine dehydrogenase (NADH) (HSDx), EC 1.1.1.3
   L-homoserine + NAD+ <-> L-Aspartate 4-semialdehyde + H+ + NADH  (cytosol)
   Genes: BLS20_RS12330
   MetaNetX MNXR3044

4. homoserine dehydrogenase (NADPH) (HSDy), EC 1.1.1.3
   L-homoserine + NADP+ <-> L-Aspartate 4-semialdehyde + H+ + NADPH  (cytosol)
   Genes: BLS20_RS12330
   MetaNetX MNXR3045

5. homoserine kinase (HSK), EC 2.7.1.39
   ATP + L-homoserine -> ADP + H+ + O-phosphonato-L-homoserine(2-)  (cytosol)
   Genes: BLS20_RS00260
   Rhea 13988; KEGG R01771; MetaNetX MNXR100737

6. Threonine Synthase (THRS), EC 4.2.3.1
   H2O + O-phosphonato-L-homoserine(2-) -> phosphate + L-threonine  (cytosol)
   Genes: BLS20_RS03090
   KEGG R01466; MetaNetX MNXR104846

7. L-Threonine Deaminase (THRD_L), EC 4.3.1.19
   L-threonine -> 2-Oxobutanoate + Ammonium  (cytosol)
   Genes: BLS20_RS07455
   KEGG R00996; MetaNetX MNXR104714

8. 3-Phospho-D-glycerateNAD+ 2-oxidoreductase (PGCDr), EC 1.1.1.95
   3-Phospho-D-glycerate + NAD+ <-> 3-phosphonatooxypyruvate(3-) + H+ + NADH  (cytosol)
   Genes: BLS20_RS00215 or BLS20_RS05010
   MetaNetX MNXR4184

9. Phosphoserine Transaminase (PSERT), EC 2.6.1.52
   3-phosphonatooxypyruvate(3-) + L-glutamate -> 2-Oxoglutarate + O-Phospho-L-serine  (cytosol)
   Genes: BLS20_RS05005
   Rhea 14332; KEGG R04173; MetaNetX MNXR103225

10. Phosphoserine Phosphatase (L-Serine) (PSP_L), EC 3.1.3.3
   H2O + O-Phospho-L-serine -> phosphate + L-serine  (cytosol)
   Genes: BLS20_RS00260
   Rhea 21211; KEGG R00582; MetaNetX MNXR103260

11. Glycine Hydroxymethyltransferase, Reversible (GHMT2r), EC 2.1.2.1
   L-serine + 5,6,7,8-Tetrahydrofolate <-> Glycine + H2O + 5,10-Methylenetetrahydrofolate  (cytosol)
   Genes: BLS20_RS09830
   Rhea 15484; KEGG R00945; MetaNetX MNXR100142

12. sarcosine oxidase (SARCOX), EC 1.5.3.1
   H2O + O2 + Sarcosine -> formaldehyde + Glycine + Hydrogen peroxide  (cytosol)
   Genes: (BLS20_RS06505 or BLS20_RS06500) and unknown gene
   MetaNetX MNXR4772

Genes: BLS20_RS03045, BLS20_RS12325, BLS20_RS09830, BLS20_RS12330, BLS20_RS00260, BLS20_RS00215, BLS20_RS05010, BLS20_RS05005, BLS20_RS06505, BLS20_RS06500, BLS20_RS07455, BLS20_RS03090